Nicotinate and nicotinamide metabolism - Pseudoduganella plicata
KEGG pathway mpli00760
Organism: Pseudoduganella plicata (Prokaryotes > Bacteria > Betaproteobacteria > Pseudoduganella)
Genes are placed on KEGG's reference pathway by orthology. The organism may not use every step.
Class: Metabolism > Metabolism of cofactors and vitamins

NAD biosynthesis, aspartate => quinolinate => NAD (module M00115, partly present):
1) L-Aspartate => Iminoaspartate. L-Aspartate + Oxygen <=> Iminoaspartate + Hydrogen peroxide (R00481, EC 1.4.3.16). Catalysed by L-aspartate oxidase: nadB (E1742_03055).
2) Iminoaspartate => Quinolinate. Quinolinate + 2 H2O + Orthophosphate <=> Iminoaspartate + Glycerone phosphate (R04292, EC 2.5.1.72). Catalysed by quinolinate synthase: nadA (E1742_02665).
3) Quinolinate => Nicotinate D-ribonucleotide. Nicotinate D-ribonucleotide + Diphosphate + CO2 <=> Quinolinate + 5-Phospho-alpha-D-ribose 1-diphosphate (R03348, EC 2.4.2.19). Catalysed by nicotinate-nucleotide pyrophosphorylase (carboxylating): E1742_02670.
4) Nicotinate D-ribonucleotide <=> Deamino-NAD+. Reaction R03005. No gene is listed for this step.
5) Deamino-NAD+ => NAD+. ATP + Deamino-NAD+ + L-Glutamine + H2O <=> AMP + Diphosphate + NAD+ + L-Glutamate (R00257, EC 6.3.5.1). Catalysed by NAD+ synthase (glutamine-hydrolysing): E1742_25100.

Further reactions:
  Succinate semialdehyde => Succinate. Succinate semialdehyde + NAD+ + H2O <=> Succinate + NADH + H+ (R00713, EC 1.2.1.16). Catalysed by succinate-semialdehyde dehydrogenase / glutarate-semialdehyde dehydrogenase: gabD (E1742_15705).
  Succinate semialdehyde => Succinate. Succinate semialdehyde + NADP+ + H2O <=> Succinate + NADPH + H+ (R00714, EC 1.2.1.16, 1.2.1.79). Catalysed by succinate-semialdehyde dehydrogenase / glutarate-semialdehyde dehydrogenase: gabD.
  Nicotinate D-ribonucleotide <=> Nicotinate. Nicotinate D-ribonucleotide + Diphosphate + ADP + Orthophosphate <=> Nicotinate + 5-Phospho-alpha-D-ribose 1-diphosphate + ATP + H2O + H+ (R01724, EC 6.3.4.21). Catalysed by nicotinate phosphoribosyltransferase: pncB (E1742_22865).
  Nicotinate D-ribonucleotide => Nicotinate D-ribonucleoside. Nicotinate D-ribonucleotide + H2O <=> Nicotinate D-ribonucleoside + Orthophosphate (R03346, EC 3.1.3.5). Catalysed by 5'-nucleotidase: E1742_01730, E1742_21350; 5'/3'-nucleotidase: surE (E1742_08285).
  Nicotinate D-ribonucleoside <=> Nicotinate. Nicotinate D-ribonucleoside + Orthophosphate <=> Nicotinate + alpha-D-Ribose 1-phosphate + H+ (R02295, EC 2.4.2.1). Catalysed by purine-nucleoside phosphorylase: xapA (E1742_21435).
  Deamino-NAD+ => Nicotinate D-ribonucleotide. Deamino-NAD+ + H2O <=> AMP + Nicotinate D-ribonucleotide (R03004, EC 3.6.1.22). Catalysed by NAD+ diphosphatase: nudC (E1742_17370).
  NAD+ => Nicotinamide D-ribonucleotide. NAD+ + H2O <=> AMP + Nicotinamide D-ribonucleotide (R00103, EC 3.6.1.22). Catalysed by NAD+ diphosphatase: nudC.
  NAD+ => NADP+. ATP + NAD+ <=> ADP + NADP+ (R00104, EC 2.7.1.23). Catalysed by NAD+ kinase: E1742_13790.
  NAD+ <=> NADP+. NADPH + NAD+ + H+ <=> NADP+ + NADH + H+ (R13176, EC 7.1.1.1). Catalysed by proton-translocating NAD(P)+ transhydrogenase subunit alpha: E1742_14270, E1742_14275; proton-translocating NAD(P)+ transhydrogenase subunit beta: E1742_14265.
  Nicotinamide D-ribonucleotide => Nicotinate D-ribonucleotide. Nicotinamide D-ribonucleotide + H2O <=> Nicotinate D-ribonucleotide + Ammonia (R02322, EC 3.5.1.42). Catalysed by nicotinamide-nucleotide amidase: E1742_13210.
  Nicotinamide D-ribonucleotide => Nicotinamide-beta-riboside. Nicotinamide D-ribonucleotide + H2O <=> Nicotinamide-beta-riboside + Orthophosphate (R02323, EC 3.1.3.5). Catalysed by 5'-nucleotidase: E1742_01730, E1742_21350; 5'/3'-nucleotidase: surE.
  Nicotinamide-beta-riboside <=> Nicotinamide. Nicotinamide-beta-riboside + Orthophosphate <=> Nicotinamide + alpha-D-Ribose 1-phosphate (R02294, EC 2.4.2.1). Catalysed by purine-nucleoside phosphorylase: xapA.
